A KEGG organism pathway
Organism: Botrimarina mediterranea (Prokaryotes > Bacteria > Planctomycetota > Botrimarina)
The steps and any description are KEGG's general ones. This genome's genes are matched to them by orthology.

## Reactions
* L-Selenocysteine => L-Alanine + Hydrogen selenide. L-Selenocysteine + Reduced acceptor <=> Hydrogen selenide + L-Alanine + Acceptor (R03599, EC 4.4.1.16). Catalysed by cysteine desulfurase / selenocysteine lyase: csd_1 (Spa11_00240).
* L-Seryl-tRNA(Sec) + Selenophosphoric acid => L-Selenocysteinyl-tRNA(Sec). L-Seryl-tRNA(Sec) + Selenophosphoric acid <=> L-Selenocysteinyl-tRNA(Sec) + Orthophosphate (R08219, EC 2.9.1.1). Catalysed by L-seryl-tRNA(Ser) seleniumtransferase: selA (Spa11_32130).
* Selenate => Adenylyl selenate. ATP + Selenate <=> Diphosphate + Adenylyl selenate (R04929, EC 2.7.7.4). Catalysed by bifunctional enzyme CysN/CysC: cysNC_1 (Spa11_37910), cysNC_2 (Spa11_45540); sulfate adenylyltransferase subunit 2: cysD_1 (Spa11_37900), cysD_2 (Spa11_45520).
* L-Selenocysteine => L-Selenocystathionine. O-Phosphorylhomoserine + L-Selenocysteine <=> L-Selenocystathionine + Orthophosphate (R04944, EC 2.5.1.48). Catalysed by cystathionine gamma-synthase: metB (Spa11_15430).
* L-Selenocystathionine => Selenohomocysteine. L-Selenocystathionine + H2O <=> Selenohomocysteine + Ammonia + Pyruvate (R04941, EC 4.4.1.13). Catalysed by cysteine-S-conjugate beta-lyase: metC (Spa11_15780).
* Selenohomocysteine => L-Selenomethionine. Selenohomocysteine + 5-Methyltetrahydropteroyltri-L-glutamate <=> L-Selenomethionine + Tetrahydropteroyltri-L-glutamate (R09365, EC 2.1.1.13). Catalysed by 5-methyltetrahydrofolate--homocysteine methyltransferase: metH (Spa11_36810).
* L-Selenomethionine => Selenomethionyl-tRNA(Met). ATP + L-Selenomethionine + tRNA(Met) <=> AMP + Diphosphate + Selenomethionyl-tRNA(Met) (R04773, EC 6.1.1.10). Catalysed by methionyl-tRNA synthetase: metG (Spa11_04590).
* L-Selenocysteine => L-Selenocystathionine. O-Succinyl-L-homoserine + L-Selenocysteine <=> L-Selenocystathionine + Succinate (R04946, EC 2.5.1.48). Catalysed by cystathionine gamma-synthase: metB.
* Selenite => Hydrogen selenide. Hydrogen selenide + 3 NADP+ + 3 H2O <=> Selenite + 3 NADPH + 5 H+ (R03596, EC 1.8.1.9). Catalysed by thioredoxin reductase (NADPH): trxB (Spa11_04080).
* Methylselenic acid => Methaneselenol. 2 NADPH + 2 H+ + Methylselenic acid <=> 2 NADP+ + 2 H2O + Methaneselenol (R09372, EC 1.8.1.9). Catalysed by thioredoxin reductase (NADPH): trxB.

Name of this pathway: Selenocompound metabolism - Botrimarina mediterranea
KEGG pathway bmei00450
Class: Metabolism > Metabolism of other amino acids
